Lyases: carbon-carbon lyases (EC 4.1) in the metabolic network rhea_GEOSL of Geobacter sulfurreducens (strain ATCC 51573 / DSM 12127 / PCA)

- uroporphyrinogen decarboxylase: 4 CO2 + coproporphyrinogen III <=> 4 H(+) + uroporphyrinogen III [generic compartment 1]. Genes: GSU3453. EC 4.1.1.37
- phosphatidylserine decarboxylase: a 1,2-diacyl-sn-glycero-3-phospho-L-serine <=> a 1,2-diacyl-sn-glycero-3-phosphoethanolamine + CO2 [generic compartment 1]. Genes: GSU1908. EC 4.1.1.65
- GTP 3',8-cyclase: (8S)-3',8-cyclo-7,8-dihydroguanosine 5'-triphosphate + 5'-deoxyadenosine + A + L-methionine <=> GTP + AH2 + S-adenosyl-L-methionine [generic compartment 1]. Genes: GSU3146. EC 4.1.99.22
- 5-hydroxybenzimidazole synthase: 5'-deoxyadenosine + 5-hydroxybenzimidazole + A + formate + NH4(+) + L-methionine + phosphate <=> AH2 + 5-amino-1-(5-phospho-beta-D-ribosyl)imidazole + S-adenosyl-L-methionine [generic compartment 1]. Genes: GSU3005. EC 4.1.99.23
- orotidine-5'-phosphate decarboxylase: orotidine 5'-phosphate + H(+) <=> UMP + CO2 [generic compartment 1]. Genes: GSU1461. EC 4.1.1.23
- phosphoenolpyruvate carboxykinase (GTP): GDP + CO2 + phosphoenolpyruvate <=> GTP + oxaloacetate [generic compartment 1]. Genes: GSU3385. EC 4.1.1.32
- arginine decarboxylase: CO2 + agmatine <=> H(+) + L-arginine [generic compartment 1]. Genes: GSU2537. EC 4.1.1.19
